Phospholipid biosynthesis in Octadecabacter arcticus 238

Genome GCF_000155735.2 (Alphaproteobacteria); 6 of 8 orthologous groups present.

- PlsB, Glycerol-3-phosphate O-acyltransferase (COG2937; EC 2.3.1.15): OA238_RS02385 (WP_015493924.1, 467 aa)
- PlsC, 1-acyl-sn-glycerol-3-phosphate acyltransferase (COG0204; EC 2.3.1.51): OA238_RS07205 (WP_015494687.1, 244 aa), OA238_RS10260 (WP_015495107.1, 280 aa), OA238_RS10820 (WP_015495198.1, 224 aa), OA238_RS16910 (WP_044037048.1, 217 aa), OA238_RS20475 (WP_015496671.1, 245 aa)
- CdsA, CDP-diglyceride synthetase (COG0575; EC 2.7.7.41): OA238_RS11870 (WP_015495346.1, 263 aa)
- PgsA, Phosphatidylglycerophosphate synthase (COG0558; EC 2.7.8.5): OA238_RS20805 (WP_015496727.1, 220 aa), OA238_RS26820 (WP_044037739.1, 205 aa)
- PgpA, Phosphatidylglycerophosphatase A (COG1267; EC 3.1.3.27): OA238_RS10490 (WP_015495147.1, 166 aa)
- PgpB, Membrane-associated phospholipid phosphatase (COG0671; EC 3.1.3.27): OA238_RS29165 (WP_015496276.1, 240 aa)
Not found in this genome: Cls (COG1502), Psd (COG0688)
